Organism: Zafaria cholistanensis. Proteins placed by automatic annotation (unreviewed entries).

Sub-pathway: 2-amino-4-hydroxy-6-hydroxymethyl-7,8-dihydropteridine diphosphate from 7,8-dihydroneopterin triphosphate
Step 3 of 4: dihydroneopterin aldolase (EC 4.1.2.25). Genes: folB (NCCP1664_13830, A0A5A7NQR7)
  7,8-dihydroneopterin = 6-hydroxymethyl-7,8-dihydropterin + glycolaldehyde [RHEA:10540]
Step 4 of 4: 2-amino-4-hydroxy-6-hydroxymethyldihydropteridine diphosphokinase (EC 2.7.6.3). Genes: NCCP1664_13820 (A0A5A7NQ71)
  6-hydroxymethyl-7,8-dihydropterin + ATP = (7,8-dihydropterin-6-yl)methyl diphosphate + AMP + H(+) [RHEA:11412]

Sub-pathway: 7,8-dihydrofolate from 2-amino-4-hydroxy-6-hydroxymethyl-7,8-dihydropteridine diphosphate and 4-aminobenzoate
Step 1 of 2: dihydropteroate synthase (EC 2.5.1.15). Genes: folP (NCCP1664_13840, A0A5A7NSI2)
  (7,8-dihydropterin-6-yl)methyl diphosphate + 4-aminobenzoate = 7,8-dihydropteroate + diphosphate [RHEA:19949]

Not placed at a step:
Other members. Genes: NCCP1664_00480 (A0A5A7NP92)

Pathway: tetrahydrofolate biosynthesis (cofactor biosynthesis) in Zafaria cholistanensis.
